Pathway: Monobactam biosynthesis - Cronobacter sakazakii ES15
KEGG pathway csk00261
Organism: Cronobacter sakazakii ES15 (Prokaryotes > Bacteria > Enterobacteria > Cronobacter)
The steps and any description are KEGG's general ones. This genome's genes are matched to them by orthology.
Class: Metabolism > Biosynthesis of other secondary metabolites

## Reactions
  L-Aspartate => 4-Phospho-L-aspartate. ATP + L-Aspartate <=> ADP + 4-Phospho-L-aspartate (R00480, EC 2.7.2.4). Catalysed by aspartate kinase: lysC (ES15_0389); bifunctional aspartokinase / homoserine dehydrogenase 1: ES15_3313; bifunctional aspartokinase / homoserine dehydrogenase 2: metL (ES15_3736).
  Sulfate => Adenylyl sulfate. ATP + Sulfate <=> Diphosphate + Adenylyl sulfate (R00529, EC 2.7.7.4). Catalysed by sulfate adenylyltransferase subunit 1: cysN (ES15_0797); sulfate adenylyltransferase subunit 2: cysD (ES15_0796).
  Pyruvate + L-Aspartate 4-semialdehyde => (2S,4S)-4-Hydroxy-2,3,4,5-tetrahydrodipicolinate. L-Aspartate 4-semialdehyde + Pyruvate <=> (2S,4S)-4-Hydroxy-2,3,4,5-tetrahydrodipicolinate + H2O (R10147, EC 4.3.3.7). Catalysed by 4-hydroxy-tetrahydrodipicolinate synthase: dapA (ES15_1042).
  (2S,4S)-4-Hydroxy-2,3,4,5-tetrahydrodipicolinate => 2,3,4,5-Tetrahydrodipicolinate. 2,3,4,5-Tetrahydrodipicolinate + NAD+ + H2O <=> (2S,4S)-4-Hydroxy-2,3,4,5-tetrahydrodipicolinate + NADH + H+ (R04198, EC 1.17.1.8). Catalysed by 4-hydroxy-tetrahydrodipicolinate reductase: ES15_3280.
  (2S,4S)-4-Hydroxy-2,3,4,5-tetrahydrodipicolinate => 2,3,4,5-Tetrahydrodipicolinate. 2,3,4,5-Tetrahydrodipicolinate + NADP+ + H2O <=> (2S,4S)-4-Hydroxy-2,3,4,5-tetrahydrodipicolinate + NADPH + H+ (R04199, EC 1.17.1.8). Catalysed by 4-hydroxy-tetrahydrodipicolinate reductase: ES15_3280.

## Other genes on the map
  asd1 (ES15_0239): aspartate-semialdehyde dehydrogenase [K00133; EC 1.2.1.11]
